Organism: Niastella yeongjuensis. Proteins placed by automatic annotation (unreviewed entries).

Sub-pathway: IMP from hypoxanthine
Step 1 of 1: hypoxanthine phosphoribosyltransferase (EC 2.4.2.8). Genes: A4H97_06955 (A0A1V9EM64)
  GMP + diphosphate = guanine + 5-phospho-alpha-D-ribose 1-diphosphate [RHEA:25424]
  IMP + diphosphate = hypoxanthine + 5-phospho-alpha-D-ribose 1-diphosphate [RHEA:17973]

Pathway: IMP biosynthesis via salvage pathway (purine metabolism) in Niastella yeongjuensis.
